EMBL GEMs Gracilibacillus ureilyticus CGMCC 1 7727: Starch and sucrose metabolism
Organism: Gracilibacillus ureilyticus CGMCC 1 7727
3 reactions and 4 genes.
The model file names no subsystems; reactions are grouped by the subsystem or pathway that their identifiers have in BiGG, VMH, KEGG or MetaCyc, so a group may be only a fragment of its pathway.

1. Beta-glucosidase (BGLA), EC 3.2.1.74
   H2O + Cellobiose -> 2 D-Glucose  (cytosol)
   Genes: WP_089740281.1 or WP_089740407.1

2. Beta-glucoside kinase (BGLK)
   ATP + H2O + Cellobiose -> ADP + D-Glucose 6-phosphate + D-Glucose + H+  (cytosol)
   Genes: WP_089739598.1

3. Alpha glucosidase (MALT), EC 3.2.1.20
   H2O + Maltose -> 2 D-Glucose  (cytosol)
   Genes: WP_089738998.1

Genes: WP_089740281.1, WP_089740407.1, WP_089739598.1, WP_089738998.1